EMBL GEMs Fervidobacterium pennivorans DSM 9078: Tyrosine, Tryptophan, and Phenylalanine Metabolism
Organism: Fervidobacterium pennivorans DSM 9078
5 reactions and 11 genes.
The model file names no subsystems; reactions are grouped by the subsystem or pathway that their identifiers have in BiGG, VMH, KEGG or MetaCyc, so a group may be only a fragment of its pathway.

- H+ + Indolepyruvate <-> CO2 + Indole 3 acetaldehyde in the cytosol. Indole 3 pyruvate decarboxylase (EC 4.1.1.74), no gene assigned.
- 2-Oxoglutarate + L-Phenylalanine <-> L-Glutamate + Phenylpyruvate in the cytosol. Phenylalanine transaminase (EC 2.6.1.9), encoded by WP_014450952.1 or WP_014451628.1 or WP_014452063.1 or WP_014452196.1.
- 2-Oxoglutarate + L-Tyrosine <-> 3-(4-Hydroxyphenyl)pyruvate + L-Glutamate in the cytosol. Tyrosine transaminase (EC 2.6.1.1, 2.6.1.5, 2.6.1.57), encoded by WP_014450952.1 or WP_014451628.1 or WP_014452063.1 or WP_014452196.1.
- CoA + Phenylpyruvate + Ferredoxin (oxidized form 4:2) <-> CO2 + H+ + Phenylacetyl-CoA + Ferredoxin (reduced form 4:2) in the cytosol. Indolepyruvate ferredoxin oxidoreductase (phenylpyvurate), encoded by (WP_014450911.1 and WP_014450912.1) or (WP_014450957.1 and WP_014450958.1 and WP_014450959.1 and WP_014450960.1).
- Indole + L-Serine -> H2O + L-Tryptophan in the cytosol. Tryptophan synthase (indole) (EC 4.2.1.20), encoded by WP_014451779.1.